CDP-diacylglycerol biosynthesis in Sinosuthora webbiana

Class: Phospholipid metabolism. Proteins placed by automatic annotation (unreviewed entries).

Sub-pathway: CDP-diacylglycerol from sn-glycerol 3-phosphate
Step 3 of 3: phosphatidate cytidylyltransferase (EC 2.7.7.41). Genes: Cds1 (SINWEB_R06975, A0A7K4U6R0)
  a 1,2-diacyl-sn-glycero-3-phosphate + CTP + H(+) = a CDP-1,2-diacyl-sn-glycerol + diphosphate [RHEA:16229]
  1-octadecanoyl-2-(5Z,8Z,11Z,14Z-eicosatetraenoyl)-sn-glycero-3-phosphate + CTP + H(+) = 1-octadecanoyl-2-(5Z,8Z,11Z,14Z-eicosatetraenoyl)-sn-glycero-3-cytidine-5'-diphosphate + diphosphate [RHEA:45648]
  1-octadecanoyl-2-(4Z,7Z,10Z,13Z,16Z,19Z-docosahexaenoyl)-sn-glycero-3-phosphate + CTP + H(+) = 1-octadecanoyl-2-(4Z,7Z,10Z,13Z,16Z,19Z-docosahexaenoyl)-sn-glycero-3-cytidine-5'-diphosphate + diphosphate [RHEA:45668]
  1,2-di-(9Z-octadecenoyl)-sn-glycero-3-phosphate + CTP + H(+) = 1,2-di-(9Z-octadecenoyl)-sn-glycero-3-cytidine-5'-diphosphate + diphosphate [RHEA:45676]
  1-hexadecanoyl-2-(5Z,8Z,11Z,14Z-eicosatetraenoyl)-sn-glycero-3-phosphate + CTP + H(+) = 1-hexadecanoyl-2-(5Z,8Z,11Z,14Z-eicosatetraenoyl)-sn-glycero-3-cytidine-5'-diphosphate + diphosphate [RHEA:45652]
  1,2-di-(5Z,8Z,11Z,14Z)-eicosatetraenoyl-sn-glycero-3-phosphate + CTP + H(+) = 1,2-di-(5Z,8Z,11Z,14Z-eicosatetraenoyl)-sn-glycero-3-cytidine-5'-diphosphate + diphosphate [RHEA:45656]
  1-octadecanoyl-2-(9Z,12Z-octadecadienoyl)-sn-glycero-3-phosphate + CTP + H(+) = 1-octadecanoyl-2-(9Z,12Z-octadecadienoyl)-sn-glycero-3-cytidine-5'-diphosphate + diphosphate [RHEA:45660]
  1,2-di-(9Z,12Z-octadecadienoyl)-sn-glycero-3-phosphate + CTP + H(+) = 1,2-di-(9Z,12Z-octadecadienoyl)-sn-glycero-3-cytidine-5'-diphosphate + diphosphate [RHEA:45672]
  1-octadecanoyl-2-(9Z-octadecenoyl)-sn-glycero-3-phosphate + CTP + H(+) = 1-octadecanoyl-2-(9Z-octadecenoyl)-sn-glycero-3-cytidine-5'-diphosphate + diphosphate [RHEA:45664]
Step 3 of 3: phosphatidate cytidylyltransferase (EC 2.7.7.41). Genes: Cds2 (SINWEB_R04331, A0A7K4TTA5)
  a 1,2-diacyl-sn-glycero-3-phosphate + CTP + H(+) = a CDP-1,2-diacyl-sn-glycerol + diphosphate [RHEA:16229]
  1,2-di-(9Z-octadecenoyl)-sn-glycero-3-phosphate + CTP + H(+) = 1,2-di-(9Z-octadecenoyl)-sn-glycero-3-cytidine-5'-diphosphate + diphosphate [RHEA:45676]
  1-hexadecanoyl-2-(5Z,8Z,11Z,14Z-eicosatetraenoyl)-sn-glycero-3-phosphate + CTP + H(+) = 1-hexadecanoyl-2-(5Z,8Z,11Z,14Z-eicosatetraenoyl)-sn-glycero-3-cytidine-5'-diphosphate + diphosphate [RHEA:45652]
  1-octadecanoyl-2-(5Z,8Z,11Z,14Z-eicosatetraenoyl)-sn-glycero-3-phosphate + CTP + H(+) = 1-octadecanoyl-2-(5Z,8Z,11Z,14Z-eicosatetraenoyl)-sn-glycero-3-cytidine-5'-diphosphate + diphosphate [RHEA:45648]
  1-octadecanoyl-2-(9Z-octadecenoyl)-sn-glycero-3-phosphate + CTP + H(+) = 1-octadecanoyl-2-(9Z-octadecenoyl)-sn-glycero-3-cytidine-5'-diphosphate + diphosphate [RHEA:45664]
  1,2-di-(9Z,12Z-octadecadienoyl)-sn-glycero-3-phosphate + CTP + H(+) = 1,2-di-(9Z,12Z-octadecadienoyl)-sn-glycero-3-cytidine-5'-diphosphate + diphosphate [RHEA:45672]
  1-octadecanoyl-2-(4Z,7Z,10Z,13Z,16Z,19Z-docosahexaenoyl)-sn-glycero-3-phosphate + CTP + H(+) = 1-octadecanoyl-2-(4Z,7Z,10Z,13Z,16Z,19Z-docosahexaenoyl)-sn-glycero-3-cytidine-5'-diphosphate + diphosphate [RHEA:45668]
  1-octadecanoyl-2-(9Z,12Z-octadecadienoyl)-sn-glycero-3-phosphate + CTP + H(+) = 1-octadecanoyl-2-(9Z,12Z-octadecadienoyl)-sn-glycero-3-cytidine-5'-diphosphate + diphosphate [RHEA:45660]
  1,2-di-(5Z,8Z,11Z,14Z)-eicosatetraenoyl-sn-glycero-3-phosphate + CTP + H(+) = 1,2-di-(5Z,8Z,11Z,14Z-eicosatetraenoyl)-sn-glycero-3-cytidine-5'-diphosphate + diphosphate [RHEA:45656]

Not placed at a step:
Other members. Genes: Tamm41 (SINWEB_R00893, A0A7K4U8E3)
